MapMan bin: Amino acid metabolism > biosynthesis > aspartate family > aspartate-derived amino acids > isoleucine > dihydroxy-acid dehydratase
Species: Micromonas commoda
Database: MapMan bin assignment (PLAZA 5.0)
Identifier: 4.1.2.2.8.5
Parent bin: Amino acid metabolism > biosynthesis > aspartate family > aspartate-derived amino acids > isoleucine

Genes assigned to this bin (1):
- MCO11G076
